Clusters of the STRING functional association network
Organism: Bifidobacterium pseudocatenulatum

Mixed, incl. Enzyme binding, and Ppx/GppA phosphatase: GCA_000940535_00769, gppA, GCA_000940535_00772, fkbP, greA
Mixed, incl. ABC transporter, permease, and RF-1 domain: prfA, prmC, braC, livH_1, livH_2, lptB, livF, yciO, rfe, orn_1, ybjI, GCA_000940535_00525
ABC transporter, permease, and Branched-chain amino acid transport: braC, livH_1, livH_2, lptB, livF
Mixed, incl. AAA domain, and Chromosome partition: parB_1, parA, gidB, jag, GCA_000940535_00240, ftsK, BPS1E_1470, typA, naiP, BPS1E_1473, parA-2, xerD
AAA domain, and Chromosome partition: parB_1, parA, gidB, ftsK, parA-2, xerD
Aspartate family amino acid metabolic process, and Cysteine and methionine metabolism: askA, lysC, asd, DN0207_07060, dapE_1, pfs, gloA2, dapD, rlmH, cbsSV, metB, luxS, dapL_2, tal_1, metK, serB, metY_2, patB_1, GCA_000940535_00757, sdaA, metE, metF, GCA_000940535_00927, GCA_000940535_00972, thrC, dapE_2, murE_2, dapF, patB_2, gshA, tdcB, thrB, thrA, lysA, metA, dapB, dapA, pepN
Cysteine and methionine metabolism, and Glycine, serine and threonine metabolism: pfs, gloA2, cbsSV, metB, luxS, dapL_2, tal_1, metK, serB, metY_2, patB_1, GCA_000940535_00757, sdaA, metE, metF, GCA_000940535_00927, GCA_000940535_00972, patB_2, gshA, tdcB, metA, pepN
Cysteine and methionine metabolism: pfs, cbsSV, metB, luxS, dapL_2, metK, metY_2, patB_1, GCA_000940535_00757, metE, metF, GCA_000940535_00927, GCA_000940535_00972, patB_2, gshA, metA, pepN
Sulfur amino acid metabolic process, and Aminotransferase class I and II: cbsSV, metB, dapL_2, metK, metY_2, metE, metF, GCA_000940535_00927, GCA_000940535_00972, patB_2, metA
Sulfur metabolism, and Aminotransferase class I and II: cbsSV, metB, metY_2, GCA_000940535_00927, patB_2, metA
UROD/MetE-like superfamily, and One-carbon metabolic process: dapL_2, metK, metE, metF, GCA_000940535_00972
Ammonia-lyase activity, and L-phosphoserine phosphatase activity: gloA2, tal_1, serB, sdaA, tdcB
Lysine biosynthesis, and Amino acid kinase activity: askA, lysC, asd, DN0207_07060, dapE_1, dapD, rlmH, thrC, dapE_2, murE_2, dapF, thrB, thrA, lysA, dapB, dapA
Lysine biosynthesis, and Amino acid kinase activity: askA, lysC, asd, thrC, murE_2, dapF, thrB, thrA, lysA, dapB, dapA
Lysine biosynthesis, and Semialdehyde dehydrogenase, NAD-binding: asd, murE_2, dapF, lysA, dapB, dapA
Ribosome: rpmH, rpmB, rpsP, rpmF, rplS, rplU, rpmA, rplK, rplA, rpsO, rplJ, rplL, rpmG, rplM, rpsI, rpsJ, rplC, rplD, rplW, rplB, rpsS, rplV, rpsC, rplP, rpmC, rpsQ, rplN, rplX, rplE, rpsN, rpsH, rplF, rplR, rpsE, rpmD, rplO, infA, rpmJ, rpsM, rpsK, rplQ, if2, rpmE, rpsL, rpsG, efp, rpsA, rpsD, rplY, rpsT, frr, rpsB, raiA, rplT, rpmI, rplI, rpsR, rpsF
Threonine biosynthetic process: askA, lysC, thrC, thrB, thrA
2-Oxocarboxylic acid metabolism, and Nitrogen metabolism: gdhA, GCA_000940535_00038, fprA, ilvC2, ilvC_2, amt, glnB, glnD_1, leuA, leuC, leuD, aspC_1, ilvN, ilvB, aspC_2, gltA2, ilvD, sdhB, sdhA, ilvE, gltB, gltD, glnE, icd1, BPS1E_1644, sucD, sucC, glnA1, acn, ldh2, glnA, leuB
2-Oxocarboxylic acid metabolism, and Citrate cycle (TCA cycle): GCA_000940535_00038, ilvC2, ilvC_2, leuA, leuC, leuD, aspC_1, ilvN, ilvB, aspC_2, gltA2, ilvD, sdhB, sdhA, ilvE, icd1, BPS1E_1644, sucD, sucC, acn, ldh2, leuB
Citrate cycle (TCA cycle): gltA2, sdhB, sdhA, icd1, sucD, sucC, acn
Ribosome: rpmH, rpmB, rpsP, rpmF, rplS, rplU, rpmA, rplK, rplA, rpsO, rplJ, rplL, rplM, rpsI, rplC, rplD, rplW, rplB, rpsS, rpsC, rplP, rpmC, rpsQ, rplN, rplX, rpsN, rpsH, rplR, rpmD, rplO, rpsM, rpsK, rplQ, rpmE, rpsL, rpsG, efp, rpsA, rpsD, rplY, rpsT, rpsB, rplT, rpmI, rplI, rpsR, rpsF
Branched-chain amino acid biosynthesis: ilvC2, ilvC_2, leuA, leuC, leuD, ilvN, ilvB, leuB
Ribosome: rpmH, rpmB, rpsP, rpmF, rplS, rplU, rpmA, rplK, rplA, rpsO, rplJ, rplL, rplM, rpsI, rplC, rplD, rplW, rplB, rpsS, rpsC, rplP, rpmC, rpsQ, rplN, rplX, rpsN, rpsH, rplR, rpmD, rpsM, rplQ, rpmE, rpsL, rplY, rpsT, rpsB, rplT, rpmI, rplI, rpsR, rpsF
Nitrogen metabolism: gdhA, fprA, gltB, gltD, glnA1, glnA
Ribosome: rpmH, rpsP, rpmF, rplS, rplU, rpmA, rplK, rplA, rpsO, rplJ, rplM, rpsI, rplC, rplW, rplB, rpsS, rpsC, rplP, rpmC, rpsQ, rplN, rplX, rpsN, rpsH, rplR, rpmD, rpsM, rpmE, rpsL, rplY, rpsT, rpsB, rpmI, rplI, rpsR, rpsF
Glutamine family amino acid biosynthetic process, and phenylalanyl-tRNA aminoacylation: proB, proC, BPS1E_1711, proA, BPS1E_1741, DWV61_02170, argH, argG, argR, argF, argD, argB, argJ, argC, GCA_000940535_01109, pheS, GCA_000940535_01112
Arginine metabolic process, and phenylalanyl-tRNA aminoacylation: argH, argG, argR, argF, argD, argB, argJ, argC, GCA_000940535_01109, pheS, GCA_000940535_01112
Ornithine metabolic process, and Protein complex oligomerization: argH, argG, argR, argF, argB
Mixed, incl. Phenylalanine, tyrosine and tryptophan biosynthesis, and Histidine metabolism: pabA, rbsC_2, aroA, BPS1E_0664, aroC, aroK, aroQ, aroE, pgsA_1, BPS1E_1686, BPS1E_1687, DXB66_04280, pgsA_2, hisG, hisE, rpe, lgt, trpA, trpBC, trpE, hisI, hisF, rlmN, BPS1E_1703, def, fadD3, DWV61_02355, serB1, trpD, pgsA3, tyrA_1, pheA, yihS, hisA, hisH, hisB, hisC, hisD, tyrA_2
Phenylalanine, tyrosine and tryptophan biosynthesis, and Histidine metabolism: pabA, rbsC_2, aroA, aroC, aroK, aroQ, aroE, pgsA_1, BPS1E_1686, BPS1E_1687, DXB66_04280, pgsA_2, hisG, hisE, rpe, lgt, trpA, trpBC, trpE, hisI, hisF, serB1, trpD, pgsA3, tyrA_1, pheA, hisA, hisH, hisB, hisC, hisD, tyrA_2
Phenylalanine, tyrosine and tryptophan biosynthesis, and Histidine metabolism: pabA, rbsC_2, aroA, aroC, aroK, aroQ, aroE, hisG, hisE, lgt, trpA, trpBC, trpE, hisI, hisF, serB1, trpD, tyrA_1, pheA, hisA, hisH, hisB, hisC, hisD, tyrA_2
Aromatic amino acid family metabolic process: pabA, rbsC_2, aroA, aroC, aroK, aroQ, aroE, lgt, trpA, trpBC, trpE, trpD, tyrA_1, pheA, tyrA_2
Chorismate biosynthetic process: aroA, aroC, aroK, aroQ, aroE
Tryptophan biosynthesis, and Peptidase C26: pabA, rbsC_2, lgt, trpA, trpBC, trpE, trpD
Histidine metabolism: hisI, hisF, hisA, hisH, hisB, hisC, hisD
CDP-alcohol phosphatidyltransferase, and Sporulation: pgsA_1, BPS1E_1686, BPS1E_1687, DXB66_04280, pgsA_2, rpe, pgsA3
Mixed, incl. rRNA (adenine) methyltransferase activity, and Peptide deformylase: rlmN, BPS1E_1703, def, fadD3, DWV61_02355
